Glycine and Serine Metabolism in Coxiella endosymbiont of Amblyomma americanum
Subsystem of EMBL GEMs Coxiella endosymbiont of Amblyomma americanum, a genome-scale metabolic model of Coxiella endosymbiont of Amblyomma americanum. It holds 4 reactions and 2 genes.
The model file names no subsystems; reactions are grouped by the subsystem or pathway that their identifiers have in BiGG, VMH, KEGG or MetaCyc, so a group may be only a fragment of its pathway.

1. Glycine hydroxymethyltransferase, reversible, EC 2.1.2.1
   L-Serine + 5,6,7,8-Tetrahydrofolate <-> Glycine + H2O + 5,10-Methylenetetrahydrofolate  (cytosol)
   Genes: WP_039669841.1

2. Glycine C-acetyltransferase, EC 2.3.1.37
   Acetyl-CoA + Glycine <-> L-2-Amino-3-oxobutanoate + CoA  (cytosol)

3. Phosphoglycerate dehydrogenase, EC 1.1.1.95
   3-Phospho-D-glycerate + NAD+ -> 3-Phosphohydroxypyruvate + H+ + NADH  (cytosol)

4. Phosphoserine transaminase, EC 2.6.1.52
   3-Phosphohydroxypyruvate + L-Glutamate -> 2-Oxoglutarate + O-Phospho-L-serine  (cytosol)
   Genes: WP_039670132.1